# Tryptophan metabolism - Rhodovulum sulfidophilum
KEGG pathway rsu00380
Organism: Rhodovulum sulfidophilum (Prokaryotes > Bacteria > Alphaproteobacteria > Rhodovulum)
Derived from the reference map by orthology, which does not show that the pathway is active here.
Class: Metabolism > Amino acid metabolism

## Reactions
  3-Hydroxy-L-kynurenine => 3-Hydroxyanthranilate. 3-Hydroxy-L-kynurenine + H2O <=> 3-Hydroxyanthranilate + L-Alanine (R02668, EC 3.7.1.3). Catalysed by kynureninase: kynU (NHU_01379).
  3-Hydroxyanthranilate => Cinnavalininate. 2 3-Hydroxyanthranilate + 4 Oxygen <=> Cinnavalininate + 2 Superoxide + 2 Hydrogen peroxide + 2 H+ (R02670, EC 1.11.1.21). Catalysed by catalase-peroxidase: NHU_01736.
  Indole-3-acetaldehyde => Indole-3-acetate. Indole-3-acetaldehyde + NAD+ + H2O <=> Indole-3-acetate + NADH + H+ (R02678, EC 1.2.1.3). Catalysed by aldehyde dehydrogenase (NAD+): NHU_00616, NHU_01525, NHU_03367, NHU_03378.
  (Indol-3-yl)acetamide => Indole-3-acetate. (Indol-3-yl)acetamide + H2O <=> Indole-3-acetate + Ammonia (R03096, EC 3.5.1.4). Catalysed by amidase: NHU_02245, NHU_02357, NHU_03127.
  L-Formylkynurenine => Formylanthranilate. L-Formylkynurenine + H2O <=> Formylanthranilate + L-Alanine (R03936, EC 3.7.1.3). Catalysed by kynureninase: kynU.
  L-Kynurenine => Anthranilate. L-Kynurenine + H2O <=> Anthranilate + L-Alanine (R00987, EC 3.7.1.3). Catalysed by kynureninase: kynU.
  2-Oxoadipate => Glutaryl-CoA. 2-Oxoadipate + CoA + NAD+ <=> Glutaryl-CoA + CO2 + NADH + H+ (R01933, EC 1.2.1.-). Catalysed by dihydrolipoyl dehydrogenase: NHU_02181, lpd2 (NHU_03240); 2-oxoglutarate dehydrogenase E2 component (dihydrolipoamide succinyltransferase): sucB (NHU_03237).
  Glutaryl-CoA => Crotonoyl-CoA. Glutaryl-CoA + Electron-transferring flavoprotein <=> Crotonoyl-CoA + Reduced electron-transferring flavoprotein + CO2 (R02488, EC 1.3.8.6). Catalysed by glutaryl-CoA dehydrogenase: NHU_02157.
  Crotonoyl-CoA => (S)-3-Hydroxybutanoyl-CoA. (S)-3-Hydroxybutanoyl-CoA <=> Crotonoyl-CoA + H2O (R03026, EC 4.2.1.17). Catalysed by 3-hydroxyacyl-CoA dehydrogenase / enoyl-CoA hydratase / 3-hydroxybutyryl-CoA epimerase: fadJ (NHU_01234).
  (S)-3-Hydroxybutanoyl-CoA => Acetoacetyl-CoA. (S)-3-Hydroxybutanoyl-CoA + NAD+ <=> Acetoacetyl-CoA + NADH + H+ (R01975, EC 1.1.1.35). Catalysed by 3-hydroxyacyl-CoA dehydrogenase / enoyl-CoA hydratase / 3-hydroxybutyryl-CoA epimerase: fadJ.
  Acetoacetyl-CoA => Acetyl-CoA. 2 Acetyl-CoA <=> CoA + Acetoacetyl-CoA (R00238, EC 2.3.1.9). Catalysed by acetyl-CoA C-acetyltransferase: NHU_01235, NHU_01517, NHU_02822, NHU_03346, bktB (NHU_04300), phbA (NHU_04472).
  5-Hydroxyindoleacetaldehyde => 5-Hydroxyindoleacetate. 5-Hydroxyindoleacetaldehyde + NAD+ + H2O <=> 5-Hydroxyindoleacetate + H+ + NADH (R04903, EC 1.2.1.3). Catalysed by aldehyde dehydrogenase (NAD+): NHU_00616, NHU_01525, NHU_03367, NHU_03378.

## Compounds on the reference map, across all species
Acetyl-CoA; L-Tryptophan; Anthranilate; 2-Oxoadipate; L-Kynurenine; Indolepyruvate; Acetoacetyl-CoA; Tryptamine; Indole; Glutaryl-CoA; 3-Hydroxyanthranilate; Indole-3-acetaldehyde; 5-Hydroxy-L-tryptophan; Serotonin; Crotonoyl-CoA; Indole-3-acetate; Indole-3-ethanol; N-Acetylserotonin; 7,8-Dihydroxykynurenate; (S)-3-Hydroxybutanoyl-CoA; 7,8-Dihydro-7,8-dihydroxykynurenate; 4-(2-Aminophenyl)-2,4-dioxobutanoate; Melatonin; 4-Hydroxy-2-quinolinecarboxylic acid; 2-Aminophenol; 2-Aminophenoxazin-3-one; N-Acetylisatin; 2-Aminomuconate; N-Acetylindoxyl; Xanthurenic acid; (Indol-3-yl)acetamide; L-Formylkynurenine; 2,3-Dihydroxyindole; Indole-3-acetaldehyde oxime; 3-Indoleacetonitrile; 3-Hydroxy-L-kynurenine; (Indol-3-yl)glycolaldehyde; gamma-Oxalocrotonate; 2-Formylaminobenzaldehyde; Quinolinate; 2-Aminomuconate semialdehyde; 2-Amino-3-carboxymuconate semialdehyde; 5-Hydroxyindoleacetaldehyde; 5-Hydroxyindoleacetate; 3-Hydroxykynurenamine; 4,8-Dihydroxyquinoline; 5-Hydroxykynurenamine; 4,6-Dihydroxyquinoline; Cinnavalininate; 5-(3'-Carboxy-3'-oxopropenyl)-4,6-dihydroxypicolinate; Formyl-N-acetyl-5-methoxykynurenamine; 6-Hydroxymelatonin; 3-Methylindolepyruvate; 4-(2-Amino-3-hydroxyphenyl)-2,4-dioxobutanoate; 5-Hydroxyindolepyruvate; Formyl-5-hydroxykynurenamine; 5-Hydroxy-N-formylkynurenine; 5-Hydroxykynurenine; 4-(2-Amino-5-hydroxyphenyl)-2,4-dioxobutanoate; Formylanthranilate; 5-(2'-Formylethyl)-4,6-dihydroxypicolinate; 5-(2'-Carboxyethyl)-4,6-dihydroxypicolinate; 5-(3'-Carboxy-3'-oxopropyl)-4,6-dihydroxypicolinate; Indoxyl; 5-Methoxytryptamine; 5-Methoxyindoleacetate; 6-Hydroxykynurenate; 8-Methoxykynurenate; 3-Methoxyanthranilate; 5-Hydroxyindoleacetylglycine; 3-Methyldioxyindole; 2-Formaminobenzoylacetate; Glucobrassicin; N-Methylserotonin; N-Methyltryptamine; Skatole; Picolinic acid; Indolylmethylthiohydroximate; Indolylmethyl-desulfoglucosinolate; S-(Indolylmethylthiohydroximoyl)-L-cysteine; N-Hydroxyl-tryptamine; (R)-(Indol-3-yl)lactate; 2-Oxoindole-3-acetate

## Related pathways
  Glycolysis / Gluconeogenesis; Benzoate degradation; Phenylalanine, tyrosine and tryptophan biosynthesis; Aminobenzoate degradation; Nicotinate and nicotinamide metabolism
